EMBL GEMs Tenacibaculum ovolyticum DSM 18103: Cofactor and Prosthetic Group Biosynthesis
Organism: Tenacibaculum ovolyticum DSM 18103
111 reactions and 91 genes.
The model file names no subsystems; reactions are grouped by the subsystem or pathway that their identifiers have in BiGG, VMH, KEGG or MetaCyc, so a group may be only a fragment of its pathway.

1. 4-aminobenzoate synthase (ADCL), EC 4.1.3.38
   4-amino-4-deoxychorismate -> 4-Aminobenzoate + H+ + Pyruvate  (cytosol)
   Genes: WP_028889325.1

2. Dihydropteroate synthase (DHPS2), EC 2.5.1.15
   4-Aminobenzoate + 6-hydroxymethyl-dihydropterin pyrophosphate -> Dihydropteroate + Diphosphate  (cytosol)
   Genes: WP_028888648.1

3. Dihydrofolate synthase (DHFS), EC 6.3.2.17
   ATP + Dihydropteroate + L-Glutamate -> ADP + 7,8-Dihydrofolate + H+ + Phosphate  (cytosol)
   Genes: WP_028888602.1

4. Dihydrofolate reductase (DHFR), EC 1.5.1.3
   7,8-Dihydrofolate + H+ + Nicotinamide adenine dinucleotide phosphate - reduced <-> Nicotinamide adenine dinucleotide phosphate + 5,6,7,8-Tetrahydrofolate  (cytosol)
   Genes: WP_028887251.1

5. 1-deoxy-D-xylulose 5-phosphate synthase (DXPS), EC 2.2.1.7
   Glyceraldehyde 3-phosphate + H+ + Pyruvate -> CO2 + 1-deoxy-D-xylulose 5-phosphate  (cytosol)
   Genes: WP_028888269.1

6. Pyridoxine 5'-phosphate synthase (PDX5PS)
   1-deoxy-D-xylulose 5-phosphate + Nicotinamide adenine dinucleotide + O-Phospho-4-hydroxy-L-threonine -> CO2 + H+ + 2 H2O + Nicotinamide adenine dinucleotide - reduced + Pyridoxine 5'-phosphate + Phosphate  (cytosol)
   Genes: WP_028888824.1 or (WP_028887939.1 and WP_028888824.1)

7. Pyridoxine 5'-phosphate oxidase (PDX5POi), EC 1.4.3.5
   O2 + Pyridoxine 5'-phosphate -> Hydrogen peroxide + Pyridoxal 5'-phosphate  (cytosol)
   Genes: WP_028889659.1

8. D-alanine transaminase (ALATA_D2)
   D-Alanine + Pyridoxal 5'-phosphate -> Pyridoxamine 5'-phosphate + Pyruvate  (cytosol)
   Genes: WP_028889006.1

9. Hypothetical enyme (HYPOE), EC 3.1.3.74
   H2O + Pyridoxamine 5'-phosphate -> Phosphate + Pyridoxamine  (cytosol)

10. Pyridoxamine 5'-phosphate oxidase (PYAM5PO), EC 1.4.3.5
   H2O + O2 + Pyridoxamine 5'-phosphate -> Hydrogen peroxide + Ammonium + Pyridoxal 5'-phosphate  (cytosol)
   Genes: WP_028889659.1

11. Alanine transaminase (ALATA_L2)
   L-Alanine + Pyridoxal 5'-phosphate -> Pyridoxamine 5'-phosphate + Pyruvate  (cytosol)
   Genes: WP_028889006.1

12. Thiazole phosphate synthesis (THZPSN3)
   ATP + Dehydroglycine + 1-deoxy-D-xylulose 5-phosphate + H+ + IscS with bound sulfur + Nicotinamide adenine dinucleotide phosphate - reduced -> 4-Methyl-5-(2-phosphoethyl)-thiazole + AMP + CO2 + 2 H2O + IscS sulfur acceptor protein + Nicotinamide adenine dinucleotide phosphate + Diphosphate  (cytosol)

13. Thiamine-phosphate diphosphorylase (TMPPP), EC 2.5.1.3
   2-Methyl-4-amino-5-hydroxymethylpyrimidine diphosphate + 4-Methyl-5-(2-phosphoethyl)-thiazole + H+ -> Diphosphate + Thiamin monophosphate  (cytosol)
   Genes: WP_028887440.1 or WP_028887442.1

14. Thiamine-phosphate kinase (TMPK), EC 2.7.4.16
   ATP + Thiamin monophosphate -> ADP + Thiamine diphosphate  (cytosol)
   Genes: WP_028890045.1

15. 2-oxoglutarate decarboxylase (OXGDC2), EC 4.1.1.71
   2-Oxoglutarate + H+ + Thiamine diphosphate -> CO2 + Succinate semialdehyde-thiamin diphosphate anion  (cytosol)

16. 2-succinyl-6-hydroxy-2,4-cyclohexadiene 1-carboxylate synthase (SHCHCS2)
   Isochorismate + Succinate semialdehyde-thiamin diphosphate anion -> 2-Succinyl-6-hydroxy-2,4-cyclohexadiene-1-carboxylate + Pyruvate + Thiamine diphosphate  (cytosol)
   Genes: WP_028887398.1

17. O-succinylbenzoate-CoA synthase (SUCBZS), EC 4.2.1.113
   2-Succinyl-6-hydroxy-2,4-cyclohexadiene-1-carboxylate -> H2O + O-Succinylbenzoate  (cytosol)

18. O-succinylbenzoate-CoA ligase (SUCBZL), EC 6.2.1.26
   ATP + Coenzyme A + O-Succinylbenzoate -> AMP + Diphosphate + O-Succinylbenzoyl-CoA  (cytosol)
   Genes: WP_028889443.1

19. Naphthoate synthase (NPHS), EC 4.1.3.36
   O-Succinylbenzoyl-CoA -> Coenzyme A + 1,4-Dihydroxy-2-naphthoate  (cytosol)
   Genes: WP_028887396.1

20. 1,4-dihydroxy-2-naphthoate octaprenyltransferase (DHNAOT4), EC 2.5.1.74
   1,4-Dihydroxy-2-naphthoate + H+ + All-trans-Octaprenyl diphosphate -> 2-Demethylmenaquinol 8 + CO2 + Diphosphate  (cytosol)
   Genes: WP_028889448.1

21. S-adenosylmethione:2-demthylmenaquinole methyltransferase (menaquinone 8) (AMMQLT8), EC 2.1.1.163
   2-Demethylmenaquinol 8 + S-Adenosyl-L-methionine -> S-Adenosyl-L-homocysteine + H+ + Menaquinol 8  (cytosol)
   Genes: WP_028888680.1 or WP_028890193.1

22. ISC Cysteine desulfuration (ICYSDS)
   L-Cysteine + IscS sulfur acceptor protein -> L-Alanine + IscS with bound sulfur  (cytosol)
   Genes: WP_028887786.1

23. ISC [2Fe-2S] regeneration (I2FE2SR)
   [2Fe-1S] desulfurated iron-sulfur cluster + IscS with bound sulfur + IscU scaffold protein -> 4 H+ + IscS sulfur acceptor protein + IscU with bound [2Fe-2S] cluster  (cytosol)
   Genes: WP_028887786.1 and WP_028889860.1

24. ISC [2Fe-2S] Synthesis II (I2FE2SS2)
   Flavin adenine dinucleotide reduced + 2 Fe2+ + 2 IscS with bound sulfur + IscU with bound [2Fe-2S] cluster -> Flavin adenine dinucleotide oxidized + 6 H+ + 2 IscS sulfur acceptor protein + IscU with two bound [2Fe-2S] clusters  (cytosol)
   Genes: WP_028887786.1 and WP_028889860.1

25. ISC [4Fe-4S] Reduction (I4FE4SR)
   Flavin adenine dinucleotide reduced + 2 H+ + IscU with two bound [2Fe-2S] clusters -> Flavin adenine dinucleotide oxidized + IscU with bound [4Fe-4S] cluster  (cytosol)
   Genes: WP_028887786.1 and WP_028889860.1

26. ISC [4Fe-4S] Transfer (I4FE4ST)
   4 H+ + IscU with bound [4Fe-4S] cluster -> [4Fe-4S] iron-sulfur cluster + IscU scaffold protein  (cytosol)
   Genes: WP_028887786.1 and WP_028889860.1

27. Iron-sulfur cluster damage (peroxide, spontaneous) (FESD1s)
   2 [4Fe-4S] iron-sulfur cluster + 2 H+ + Hydrogen peroxide -> 2 [3Fe-4S] damaged iron-sulfur cluster + 2 Fe3+ + 2 H2O  (cytosol)
   Genes: none (spontaneous)

28. Iron-sulfur cluster repair (FESR)
   [3Fe-4S] damaged iron-sulfur cluster + Fe2+ -> [4Fe-4S] iron-sulfur cluster  (cytosol)
   Genes: WP_028889437.1

29. Lipoate synthase (LIPOS)
   [4Fe-4S] iron-sulfur cluster + 2 S-Adenosyl-L-methionine + H+ + Nicotinamide adenine dinucleotide + Octanoate (protein bound) -> [2Fe-2S] iron-sulfur cluster + 2 5'-Deoxyadenosine + 2 Fe2+ + Lipoate (protein bound) + 2 L-Methionine + Nicotinamide adenine dinucleotide - reduced  (cytosol)
   Genes: WP_028889638.1

30. Biotin synthase (BTS5)
   [2Fe-2S] iron-sulfur cluster + S-Adenosyl-L-methionine + Dethiobiotin -> [2Fe-1S] desulfurated iron-sulfur cluster + Biotin + 5'-Deoxyadenosine + H+ + L-Methionine  (cytosol)
   Genes: WP_028890014.1

31. SUF [2Fe-2S] regeneration (S2FE2SR)
   [2Fe-1S] desulfurated iron-sulfur cluster + ATP + H2O + SufBCD scaffold complex + SufSE with bound sulfur -> ADP + 5 H+ + Phosphate + SufBCD with bound [2Fe-2S] cluster + SufSE sulfur acceptor complex  (cytosol)
   Genes: WP_028887298.1 and WP_028888715.1 and WP_028890037.1 and WP_028890038.1 and WP_028890040.1

32. SUF [2Fe-2S] Transfer (S2FE2ST)
   4 H+ + SufBCD with bound [2Fe-2S] cluster -> [2Fe-2S] iron-sulfur cluster + SufBCD scaffold complex  (cytosol)

33. SUF Cysteine desulfuration (SCYSDS)
   L-Cysteine + SufSE sulfur acceptor complex -> L-Alanine + SufSE with bound sulfur  (cytosol)
   Genes: WP_028887298.1 and WP_028888715.1

34. Biotin synthase (BTS3r), EC 2.8.1.6
   Dethiobiotin + 2 Sulfur <-> Biotin + Hydrogen sulfide  (cytosol)

35. 5'-deoxyadenosine nuclosidase (5DOAN)
   5'-Deoxyadenosine + H2O -> 5'-deoxyribose + Adenine  (cytosol)

36. Ferrochelatase (FCLT), EC 4.99.1.1
   Fe2+ + Protoporphyrin -> 2 H+ + Protoheme  (cytosol)
   Genes: WP_028889367.1

37. Heme O synthase (HEMEOS), EC 2.5.1.-
   Farnesyl diphosphate + H2O + Protoheme -> Heme O + Diphosphate  (cytosol)
   Genes: WP_051263718.1

38. Sirohydrochlorin ferrochelatase (SHCHF), EC 4.99.1.4
   Fe2+ + Sirohydrochlorin -> 3 H+ + Siroheme  (cytosol)
   Genes: WP_028888188.1 or WP_051263863.1

39. ISC [2Fe-2S] Transfer (I2FE2ST)
   4 H+ + IscU with bound [2Fe-2S] cluster -> [2Fe-2S] iron-sulfur cluster + IscU scaffold protein  (cytosol)
   Genes: WP_028887786.1 and WP_028889860.1

40. 4-amino-2-methyl-5-phosphomethylpyrimidine synthetase (AMPMS)
   5-amino-1-(5-phospho-D-ribosyl)imidazole + H2O -> 4-Amino-2-methyl-5-phosphomethylpyrimidine + 2 Formate + 4 H+  (cytosol)
   Genes: WP_028887443.1

41. Phosphomethylpyrimidine kinase (PMPK), EC 2.7.4.7
   4-Amino-2-methyl-5-phosphomethylpyrimidine + ATP -> 2-Methyl-4-amino-5-hydroxymethylpyrimidine diphosphate + ADP  (cytosol)
   Genes: WP_028887441.1

42. 4-amino-2-methyl-5-phosphomethylpyrimidine synthetase (AMPMS2)
   5-amino-1-(5-phospho-D-ribosyl)imidazole + H2O + Nicotinamide adenine dinucleotide -> 4-Amino-2-methyl-5-phosphomethylpyrimidine + 2 Formate + 3 H+ + Nicotinamide adenine dinucleotide - reduced  (cytosol)
   Genes: WP_028887443.1

43. Aspartate 1-decarboxylase (ASP1DC), EC 4.1.1.15
   L-Aspartate + H+ -> Beta-Alanine + CO2  (cytosol)
   Genes: WP_028888364.1 or WP_028888691.1

44. Pantothenate synthase (PANTS), EC 6.3.2.1
   Beta-Alanine + ATP + (R)-Pantoate -> AMP + H+ + (R)-Pantothenate + Diphosphate  (cytosol)
   Genes: WP_028888692.1

45. Pantothenate kinase (PNTK), EC 2.7.1.33
   ATP + (R)-Pantothenate -> D-4'-Phosphopantothenate + ADP + H+  (cytosol)
   Genes: WP_028887819.1 or WP_028888641.1

46. Phosphopantothenate-cysteine ligase (PPNCL2), EC 6.3.2.5
   D-4'-Phosphopantothenate + CTP + L-Cysteine -> N-((R)-4-Phosphopantothenoyl)-L-cysteine + CMP + H+ + Diphosphate  (cytosol)
   Genes: WP_028889305.1

47. Phosphopantothenoylcysteine decarboxylase (PPCDC), EC 4.1.1.36
   N-((R)-4-Phosphopantothenoyl)-L-cysteine + H+ -> CO2 + Pantetheine 4'-phosphate  (cytosol)
   Genes: WP_028889305.1

48. Pantetheine-phosphate adenylyltransferase (PTPATi), EC 2.7.7.3
   ATP + H+ + Pantetheine 4'-phosphate -> Dephospho-CoA + Diphosphate  (cytosol)
   Genes: WP_028888871.1

49. Dephospho-CoA kinase (DPCOAK), EC 2.7.1.24
   ATP + Dephospho-CoA -> ADP + Coenzyme A + H+  (cytosol)
   Genes: WP_028888010.1

50. L-aspartate oxidase (ASPO6), EC 1.4.3.16
   L-Aspartate + O2 -> H+ + Hydrogen peroxide + Iminoaspartate  (cytosol)

51. Quinolinate synthase (QULNS), EC 2.5.1.72
   Dihydroxyacetone phosphate + Iminoaspartate -> 2 H2O + Phosphate + Quinolinate  (cytosol)
   Genes: WP_028890026.1

52. Nicotinate-nucleotide diphosphorylase (carboxylating) (NNDPR), EC 2.4.2.19
   2 H+ + 5-Phospho-alpha-D-ribose 1-diphosphate + Quinolinate -> CO2 + Nicotinate D-ribonucleotide + Diphosphate  (cytosol)
   Genes: WP_028889207.1

53. Biotin synthase (ala-L producing) (BTS2)
   L-Cysteine + Dethiobiotin -> L-Alanine + Biotin + 2 H+  (cytosol)
   Genes: WP_028890014.1

54. Biotin synthase (BTS4), EC 2.8.1.6
   S-Adenosyl-L-methionine + Dethiobiotin + Sulfur -> Biotin + 5'-Deoxyadenosine + H+ + L-Methionine  (cytosol)
   Genes: WP_028890014.1

55. 3,4-Dihydroxy-2-butanone-4-phosphate synthase (DB4PS), EC 4.1.99.12
   D-Ribulose 5-phosphate -> 3,4-dihydroxy-2-butanone 4-phosphate + Formate + H+  (cytosol)
   Genes: WP_028887654.1 or WP_028889529.1

56. Riboflavin synthase (RBFSa), EC 2.5.1.78
   4-(1-D-Ribitylamino)-5-aminouracil + 3,4-dihydroxy-2-butanone 4-phosphate -> 6,7-Dimethyl-8-(1-D-ribityl)lumazine + 2 H2O + Phosphate  (cytosol)
   Genes: WP_028888060.1 or WP_028888823.1 or (WP_028888060.1 and WP_028888823.1)

57. Riboflavin synthase (RBFSb), EC 2.5.1.9
   2 6,7-Dimethyl-8-(1-D-ribityl)lumazine -> 4-(1-D-Ribitylamino)-5-aminouracil + Riboflavin  (cytosol)
   Genes: WP_028888060.1 or WP_028888823.1 or (WP_028888060.1 and WP_028888823.1)

58. Flavin reductase (FLVR), EC 1.5.1.41
   H+ + Nicotinamide adenine dinucleotide phosphate - reduced + Riboflavin -> Nicotinamide adenine dinucleotide phosphate + Reduced riboflavin  (cytosol)
   Genes: WP_028887644.1

59. Riboflavin kinase (RBFK), EC 2.7.1.26
   ATP + Riboflavin -> ADP + FMN + H+  (cytosol)
   Genes: WP_028888258.1

60. FMN adenylyltransferase (FMNAT), EC 2.7.7.2
   ATP + FMN + H+ -> Flavin adenine dinucleotide oxidized + Diphosphate  (cytosol)
   Genes: WP_028888258.1

61. Erythrose 4-phosphate dehydrogenase (E4PD), EC 1.2.1.72
   D-Erythrose 4-phosphate + H2O + Nicotinamide adenine dinucleotide <-> 4-Phospho-D-erythronate + 2 H+ + Nicotinamide adenine dinucleotide - reduced  (cytosol)
   Genes: WP_043706910.1

62. Erythronate 4-phosphate (4per) dehydrogenase (PERD), EC 1.1.1.290
   4-Phospho-D-erythronate + Nicotinamide adenine dinucleotide <-> H+ + Nicotinamide adenine dinucleotide - reduced + 2-Oxo-3-hydroxy-4-phosphobutanoate  (cytosol)
   Genes: WP_028890009.1

63. O-Phospho-4-hydroxy-L-threonine:2-oxoglutarate aminotransferase (OHPBAT), EC 2.6.1.52
   L-Glutamate + 2-Oxo-3-hydroxy-4-phosphobutanoate <-> 2-Oxoglutarate + O-Phospho-4-hydroxy-L-threonine  (cytosol)

64. 4-Hydroxy-L-threonine synthase (4HTHRS), EC 4.2.3.1
   H2O + O-Phospho-4-hydroxy-L-threonine -> 4-Hydroxy-L-threonine + Phosphate  (cytosol)
   Genes: WP_028889277.1

65. 4-Hydroxy-L-threonine kinase (4HTHRK), EC 2.7.1
   4-Hydroxy-L-threonine + ATP -> ADP + H+ + O-Phospho-4-hydroxy-L-threonine  (cytosol)

66. GDP diphosphokinase (GDPDPK), EC 2.7.6.5
   ATP + GDP -> AMP + H+ + Guanosine 3',5'-bis(diphosphate)  (cytosol)
   Genes: WP_028889761.1

67. Guanosine-3',5'-bis(diphosphate) 3'-diphosphatase (PPGPPDP), EC 3.1.7.2
   H2O + Guanosine 3',5'-bis(diphosphate) -> GDP + Diphosphate  (cytosol)
   Genes: WP_028889183.1 or WP_028889761.1

68. Gamma-glutamylcysteine synthetase (GLUCYS), EC 6.3.2.2
   ATP + L-Cysteine + L-Glutamate -> ADP + Gamma-L-Glutamyl-L-cysteine + H+ + Phosphate  (cytosol)

69. Glutathione synthetase (GTHS), EC 6.3.2.3
   ATP + Gamma-L-Glutamyl-L-cysteine + Glycine -> ADP + Reduced glutathione + H+ + Phosphate  (cytosol)
   Genes: WP_028888988.1

70. Glutathione oxidoreductase (GTHOr), EC 1.8.1.7
   Oxidized glutathione + H+ + Nicotinamide adenine dinucleotide phosphate - reduced <-> 2 Reduced glutathione + Nicotinamide adenine dinucleotide phosphate  (cytosol)

71. Glutathione hydralase (periplasmic) (GTHRDHpp), EC 3.4.19, 3.4.19.13
   Reduced glutathione + H2O -> Cys-Gly + L-Glutamate  (periplasm)
   Genes: WP_028889421.1

72. GTP cyclohydrolase I (GTPCI), EC 3.5.4.16
   GTP + H2O -> 2-Amino-4-hydroxy-6-(erythro-1,2,3-trihydroxypropyl)dihydropteridine triphosphate + Formate + H+  (cytosol)
   Genes: WP_028889056.1

73. Dihydroneopterin triphosphate pyrophosphatase (DNTPPA), EC 3.6.1.67
   2-Amino-4-hydroxy-6-(erythro-1,2,3-trihydroxypropyl)dihydropteridine triphosphate + H2O -> Dihydroneopterin monophosphate + H+ + Diphosphate  (cytosol)
   Genes: WP_028888485.1 or WP_028889650.1

74. Dihydroneopterin monophosphate dephosphorylase (DNMPPA), EC 3.6.1.-
   Dihydroneopterin monophosphate + H2O -> Dihydroneopterin + Phosphate  (cytosol)
   Genes: WP_028888485.1 or WP_028889650.1

75. Dihydroneopterin aldolase reversible (DHNPA2r), EC 4.1.2.25
   Dihydroneopterin <-> 6-hydroxymethyl dihydropterin + Glycolaldehyde  (cytosol)
   Genes: WP_028887399.1 or WP_028888302.1

76. 6-hydroxymethyl-dihydropterin pyrophosphokinase (HPPK2), EC 2.7.6.3
   6-hydroxymethyl dihydropterin + ATP -> 6-hydroxymethyl-dihydropterin pyrophosphate + AMP + H+  (cytosol)

77. GTP cyclohydrolase II (25drapp) (GTPCII2), EC 3.5.4.25
   GTP + 3 H2O -> 2,5-Diamino-6-(ribosylamino)-4-(3H)-pyrimidinone 5'-phosphate + Formate + 2 H+ + Diphosphate  (cytosol)
   Genes: WP_028889529.1

78. Diaminohydroxyphosphoribosylaminopryrimidine deaminase (25drapp) (DHPPDA2), EC 3.5.4.26
   2,5-Diamino-6-(ribosylamino)-4-(3H)-pyrimidinone 5'-phosphate + H+ + H2O -> 5-Amino-6-(5'-phosphoribosylamino)uracil + Ammonium  (cytosol)
   Genes: WP_028889098.1

79. 5-amino-6-(5-phosphoribosylamino)uracil reductase (APRAUR), EC 1.1.1.193
   5-Amino-6-(5'-phosphoribosylamino)uracil + H+ + Nicotinamide adenine dinucleotide phosphate - reduced -> 5-Amino-6-(5'-phosphoribitylamino)uracil + Nicotinamide adenine dinucleotide phosphate  (cytosol)
   Genes: WP_028889098.1 or (WP_028888060.1 and WP_028888823.1)

80. Pyrimidine phosphatase (PMDPHT), EC 3.1.3.-
   5-Amino-6-(5'-phosphoribitylamino)uracil + H2O -> 4-(1-D-Ribitylamino)-5-aminouracil + Phosphate  (cytosol)
   Genes: WP_028888060.1 and WP_028888823.1

81. GTP diphosphokinase (GTPDPK), EC 2.7.6.5
   ATP + GTP -> AMP + Guanosine 3'-diphosphate 5'-triphosphate + H+  (cytosol)
   Genes: WP_028888216.1 or WP_028889761.1

82. Guanosine 3'-diphosphate 5'-triphosphate 3'-diphosphatase (GDPTPDP), EC 3.1.7.2
   Guanosine 3'-diphosphate 5'-triphosphate + H2O -> GTP + Diphosphate  (cytosol)
   Genes: WP_028889183.1 or WP_028889761.1

83. Hydroxymethylpyrimidine kinase (ATP) (HMPK1), EC 2.7.1.49
   4-Amino-5-hydroxymethyl-2-methylpyrimidine + ATP -> 4-Amino-2-methyl-5-phosphomethylpyrimidine + ADP + H+  (cytosol)
   Genes: WP_028887441.1

84. Isochorismate synthase (ICHORS), EC 5.4.4.2
   Chorismate <-> Isochorismate  (cytosol)
   Genes: WP_028888018.1

85. Isopentenyl-diphosphate D-isomerase (IPDDI), EC 5.3.3.2
   Isopentenyl diphosphate <-> Dimethylallyl diphosphate  (cytosol)
   Genes: WP_028889488.1

86. Dimethylallyltranstransferase (DMATT), EC 2.5.1.1
   Dimethylallyl diphosphate + Isopentenyl diphosphate -> Geranyl diphosphate + Diphosphate  (cytosol)
   Genes: WP_028887848.1 or WP_028888375.1

87. Geranyltranstransferase (GRTT), EC 2.5.1.10
   Geranyl diphosphate + Isopentenyl diphosphate -> Farnesyl diphosphate + Diphosphate  (cytosol)
   Genes: WP_028887848.1 or WP_028888375.1 or WP_043707229.1

88. Octaprenyl pyrophosphate synthase (OCTDPS), EC 2.5.1.90
   Farnesyl diphosphate + 5 Isopentenyl diphosphate -> All-trans-Octaprenyl diphosphate + 5 Diphosphate  (cytosol)
   Genes: WP_028887848.1

89. Undecaprenyl diphosphate synthase (UDCPDPS), EC 2.5.1, 2.5.1.31, 2.5.1.
   Farnesyl diphosphate + 8 Isopentenyl diphosphate -> 8 Diphosphate + Undecaprenyl diphosphate  (cytosol)
   Genes: WP_028887943.1

90. Lipoyl(octanoyl) transferase (LIPOCT)
   H+ + Octanoyl-ACP (n-C8:0ACP) -> Acyl carrier protein + Octanoate (protein bound)  (cytosol)
   Genes: WP_028887911.1

91. 3-methyl-2-oxobutanoate hydroxymethyltransferase (MOHMT), EC 2.1.2.11
   3-Methyl-2-oxobutanoate + H2O + 5,10-Methylenetetrahydrofolate -> 2-Dehydropantoate + 5,6,7,8-Tetrahydrofolate  (cytosol)
   Genes: WP_028890008.1

92. 2-dehydropantoate 2-reductase (DPR), EC 1.1.1.169
   2-Dehydropantoate + H+ + Nicotinamide adenine dinucleotide phosphate - reduced -> Nicotinamide adenine dinucleotide phosphate + (R)-Pantoate  (cytosol)
   Genes: WP_028888760.1 or WP_028889768.1

93. NAD diphosphatase (NADDP), EC 3.6.1.9
   H2O + Nicotinamide adenine dinucleotide -> AMP + 2 H+ + NMN  (cytosol)
   Genes: WP_028889318.1

94. Nicotinamide-nucleotide adenylyltransferase (NMNAT), EC 2.7.7.18
   ATP + H+ + NMN -> Nicotinamide adenine dinucleotide + Diphosphate  (cytosol)
   Genes: WP_028890051.1

95. NAD kinase (NADK), EC 2.7.1.23
   ATP + Nicotinamide adenine dinucleotide -> ADP + H+ + Nicotinamide adenine dinucleotide phosphate  (cytosol)
   Genes: WP_028887941.1

96. NAD synthase (nh3) (NADS1), EC 6.3.1.5
   ATP + Deamino-NAD+ + Ammonium -> AMP + H+ + Nicotinamide adenine dinucleotide + Diphosphate  (cytosol)
   Genes: WP_028887928.1

97. Pyridoxal kinase (PYDXK), EC 2.7.1.35
   ATP + Pyridoxal -> ADP + H+ + Pyridoxal 5'-phosphate  (cytosol)

98. Ribosylnicotinamide kinase (RNMK), EC 2.7.1.22
   ATP + N Ribosylnicotinamide C11H15N2O5 -> ADP + H+ + NMN  (cytosol)
   Genes: WP_081411161.1

99. Tyrosine lyase (TYRL), EC 4.1.99.19
   S-Adenosyl-L-methionine + Nicotinamide adenine dinucleotide phosphate - reduced + L-Tyrosine -> P-Cresol + 5'-Deoxyadenosine + Dehydroglycine + H+ + L-Methionine + Nicotinamide adenine dinucleotide phosphate  (cytosol)
   Genes: WP_028887439.1

100. Coproporphyrinogen oxidase (O2 required) (CPPPGO), EC 1.3.3.3
   Coproporphyrinogen III + 2 H+ + O2 -> 2 CO2 + 2 H2O + Protoporphyrinogen IX  (cytosol)
   Genes: WP_028887858.1 or WP_028889355.1

101. Protoporphyrinogen oxidase (aerobic) (PPPGO), EC 1.3.3.4
   1.5 O2 + Protoporphyrinogen IX -> 3 H2O + Protoporphyrin  (cytosol)
   Genes: WP_028889102.1 or WP_028889368.1

102. Oxygen Independent coproporphyrinogen-III oxidase (CPPPGO2), EC 1.3.99.22
   2 S-Adenosyl-L-methionine + Coproporphyrinogen III -> 2 CO2 + 2 5'-Deoxyadenosine + 2 L-Methionine + Protoporphyrinogen IX  (cytosol)
   Genes: WP_028888481.1

103. Glutamate-1-semialdehyde aminotransferase (G1SAT), EC 5.4.3.8
   L-Glutamate 1-semialdehyde <-> 5-Amino-4-oxopentanoate  (cytosol)
   Genes: WP_028889360.1

104. Porphobilinogen synthase (PPBNGS), EC 4.2.1.24
   2 5-Amino-4-oxopentanoate -> H+ + 2 H2O + Porphobilinogen  (cytosol)
   Genes: WP_028889362.1

105. Hydroxymethylbilane synthase (HMBS), EC 4.3.1.8
   H2O + 4 Porphobilinogen -> Hydroxymethylbilane + 4 Ammonium  (cytosol)
   Genes: WP_028889363.1

106. Uroporphyrinogen-III synthase (UPP3S), EC 4.2.1.75
   Hydroxymethylbilane -> H2O + Uroporphyrinogen III  (cytosol)
   Genes: WP_028888188.1

107. Uroporphyrinogen methyltransferase (UPP3MT), EC 2.1.1.107
   2 S-Adenosyl-L-methionine + Uroporphyrinogen III -> 2 S-Adenosyl-L-homocysteine + Dihydrosirohydrochlorin + H+  (cytosol)
   Genes: WP_028888188.1 or WP_051263863.1

108. Sirohydrochlorin dehydrogenase (NAD) (SHCHD2), EC 1.3.1.76
   Dihydrosirohydrochlorin + Nicotinamide adenine dinucleotide -> H+ + Nicotinamide adenine dinucleotide - reduced + Sirohydrochlorin  (cytosol)
   Genes: WP_028888188.1 or WP_051263863.1

109. Uroporphyrinogen decarboxylase (uroporphyrinogen III) (UPPDC1), EC 4.1.1.37
   4 H+ + Uroporphyrinogen III -> 4 CO2 + Coproporphyrinogen III  (cytosol)
   Genes: WP_028889358.1

110. Glutamyl-tRNA reductase (GLUTRR), EC 1.2.1.70
   L-Glutamyl-tRNA(Glu) + H+ + Nicotinamide adenine dinucleotide phosphate - reduced -> L-Glutamate 1-semialdehyde + Nicotinamide adenine dinucleotide phosphate + TRNA (Glu)  (cytosol)
   Genes: WP_028889364.1

111. Glutamyl-tRNA synthetase (GLUTRS), EC 6.1.1.24
   ATP + L-Glutamate + TRNA (Glu) -> AMP + L-Glutamyl-tRNA(Glu) + Diphosphate  (cytosol)
   Genes: WP_028888149.1